Gut microbiome atlas model msp_0591: Starch and sucrose metabolism
Organism: unclassified Lachnoclostridium (metagenomic species pangenome msp_0591)
19 reactions.
The model file names no subsystems; reactions are grouped by the subsystem or pathway that their identifiers have in BiGG, VMH, KEGG or MetaCyc, so a group may be only a fragment of its pathway.

reaction | equation | compartment | EC | gene rule | PMID
beta-D-Glucoside glucohydrolase | H2O + CELB => 2 beta-D-Glucose | cytosol | 3.2.1.21 | - | -
1,4-beta-D-Glucan glucohydrolase | H2O + CELB => 2 D-Glucose | cytosol | 3.2.1.74, 3.2.1.21 | - | -
Amylomaltase (maltotriose) | Maltose + Amylotriose <=> D-Glucose + Maltotetraose | cytosol | 2.4.1.25 | - | -
Amylomaltase (maltotetraose) | Maltose + Maltotetraose <=> D-Glucose + Maltopentaose | cytosol | 2.4.1.25 | - | -
Amylomaltase (maltopentaose) | Maltose + Maltopentaose <=> D-Glucose + Maltohexaose | cytosol | 2.4.1.25 | - | -
UDPglucose:D-fructose-6-phosphate 2-alpha-D-glucosyltransferase | UDP-glucose + D-fructose-6-phosphate <=> UDP + 6-Phosphosucrose | cytosol | 2.4.1.14 | - | -
UDP-D-glucuronate carboxy-lyase | H+ + UDPglucuronate <=> CO2 + UDP-xylose | cytosol | 4.1.1.35 | - | -
UDPglucuronate 4-epimerase | UDPglucuronate <=> UDPgalacturonate | cytosol | 5.1.3.6 | - | -
1,4-alpha-D-Glucan:orthophosphate alpha-D-glucosyltransferase | Phosphate + H+ + Starch <=> Glucose-1-phosphate + Amylose | cytosol | 2.4.1.1 | - | -
ATP:alpha-D-glucose-1-phosphate adenyltransferase | ATP + Glucose-1-phosphate <=> PPi + ADPglucose | cytosol | 2.7.7.27 | - | -
CTP:D-glucose-1-phosphate cytidylyltransferase | CTP + Glucose-1-phosphate <=> PPi + CDP-glucose | cytosol | 2.7.7.33 | - | -
Cyclomaltodextrin dextrin-hydrolase (decyclizing) | H2O + Cyclomaltodextrin => Maltodextrin | cytosol | 3.2.1.54 | - | -
D-Glucoside glucohydrolase | H2O + D-Glucoside => D-Glucose + ROH | cytosol | 3.2.1.21 | - | -
rxn11965 | H+ + TRHL + Protein N-pros-phosphohistidine => Trehalose 6-phosphate + Protein histidine | cytosol | 2.7.1.69 | - | -
alpha,alpha-Trehalose-6-phosphate phosphoglucohydrolase | H2O + Trehalose 6-phosphate => D-Glucose + D-glucose-6-phosphate | cytosol | 3.2.1.122, 3.2.1.93 | - | -
1,4-alpha-D-Glucan maltohydrolase | Starch => 4 D-Glucose + Maltose | cytosol | 3.2.1.2 | - | -
alpha-D-Glucoside glucohydrolase | H2O + Maltose => 2 D-Glucose | cytosol | 3.2.1.20 | - | -
Protein-N(pai)-phosphohistidine:sugar N(pai)-phosphotransferase | H+ + Maltose + Protein N-pros-phosphohistidine => maltose-6-phosphate + Protein histidine | cytosol | 2.7.1.69 | - | -
Maltose-6'-phosphate 6-phosphoglucohydrolase | H2O + maltose-6-phosphate => D-Glucose + D-glucose-6-phosphate | cytosol | 3.2.1.122 | - | -